# Aminoacyl-tRNA biosynthesis - Bartonella heixiaziensis
KEGG pathway bhx00970
Organism: Bartonella heixiaziensis (Prokaryotes > Bacteria > Alphaproteobacteria > Bartonella)
Derived from the reference map by orthology, which does not show that the pathway is active here.
Only part of this genome's gene assignments is listed here.
Class: Genetic Information Processing > Translation

Reactions
- L-Tyrosine => L-Tyrosyl-tRNA(Tyr). ATP + L-Tyrosine + tRNA(Tyr) <=> AMP + Diphosphate + L-Tyrosyl-tRNA(Tyr) (R02918, EC 6.1.1.1). Catalysed by tyrosyl-tRNA synthetase: tyrS (ACRPOS_003685).
- L-Asparaginyl-tRNA(Asn) => L-Aspartyl-tRNA(Asn). L-Asparaginyl-tRNA(Asn) + L-Glutamate + Orthophosphate + ADP <=> L-Aspartyl-tRNA(Asn) + L-Glutamine + ATP + H2O (R04212, EC 6.3.5.6). Catalysed by aspartyl-tRNA(Asn)/glutamyl-tRNA(Gln) amidotransferase subunit B: gatB (ACRPOS_002400).
- Glutaminyl-tRNA => L-Glutamyl-tRNA(Gln). Glutaminyl-tRNA + L-Glutamate + Orthophosphate + ADP <=> L-Glutamyl-tRNA(Gln) + L-Glutamine + ATP + H2O (R03905, EC 6.3.5.7). Catalysed by aspartyl-tRNA(Asn)/glutamyl-tRNA(Gln) amidotransferase subunit B: gatB.
- L-Methionyl-tRNA + 10-Formyltetrahydrofolate <=> Tetrahydrofolate + N-Formylmethionyl-tRNA (R03940, EC 2.1.2.9). Catalysed by methionyl-tRNA formyltransferase: fmt (ACRPOS_008930).
- L-Proline => L-Prolyl-tRNA(Pro). ATP + L-Proline + tRNA(Pro) <=> AMP + Diphosphate + L-Prolyl-tRNA(Pro) (R03661, EC 6.1.1.15). Catalysed by prolyl-tRNA synthetase: proS (ACRPOS_003740).
- L-Serine => L-Seryl-tRNA(Ser). ATP + L-Serine + tRNA(Ser) <=> AMP + Diphosphate + L-Seryl-tRNA(Ser) (R03662, EC 6.1.1.11). Catalysed by seryl-tRNA synthetase: serS (ACRPOS_002225).
- L-Tryptophan => L-Tryptophanyl-tRNA(Trp). ATP + L-Tryptophan + tRNA(Trp) <=> AMP + Diphosphate + L-Tryptophanyl-tRNA(Trp) (R03664, EC 6.1.1.2). Catalysed by tryptophanyl-tRNA synthetase: trpS (ACRPOS_006775).
- L-Glutamate => L-Glutamyl-tRNA(Glu). tRNA(Glu) + L-Glutamate + ATP <=> L-Glutamyl-tRNA(Glu) + Diphosphate + AMP (R05578, EC 6.1.1.17). Catalysed by glutamyl-tRNA synthetase: gltX (ACRPOS_002630), gltX (ACRPOS_002665).
- L-Serine => L-Seryl-tRNA(Sec). ATP + L-Serine + tRNA(Sec) <=> AMP + Diphosphate + L-Seryl-tRNA(Sec) (R08218, EC 6.1.1.11). Catalysed by seryl-tRNA synthetase: serS.
